EMBL GEMs Methyloglobulus morosus KoM1: Glycerophospholipid metabolism
Organism: Methyloglobulus morosus KoM1
137 reactions and 20 genes.
The model file names no subsystems; reactions are grouped by the subsystem or pathway that their identifiers have in BiGG, VMH, KEGG or MetaCyc, so a group may be only a fragment of its pathway.

reaction | equation | compartment | EC | gene rule | PMID
Acyl-(acyl carrier protein):phosphate acyltransferase (C12:0) | Dodecanoyl-ACP (n-C12:0ACP) + H+ + Phosphate => Acyl carrier protein + Dodecanoly-phosphate (n-C12:0) | cytosol | - | WP_082458413.1 or (WP_023496216.1 and WP_082458413.1) | -
Acyl-phosphate:glycerol-3-phosphate acyltransferase (C12:0) | Dodecanoly-phosphate (n-C12:0) + Glycerol 3-phosphate => 1-dodecanoyl-sn-glycerol 3-phosphate + H+ + Phosphate | cytosol | - | WP_036308344.1 | -
1-tetradecanoyl-sn-glycerol 3-phosphate O-acyltransferase (n-C12:0) | 1-dodecanoyl-sn-glycerol 3-phosphate + Dodecanoyl-ACP (n-C12:0ACP) => Acyl carrier protein + 1,2-didodecanoyl-sn-glycerol 3-phosphate | cytosol | 2.3.1.51 | WP_023493037.1 or WP_023494532.1 | -
CDP-diacylglycerol synthetase (n-C12:0) | CTP + H+ + 1,2-didodecanoyl-sn-glycerol 3-phosphate => CDP-1,2-didodecanoylglycerol + Diphosphate | cytosol | 2.7.7.41 | WP_023495585.1 | -
Phosphatidylglycerol synthase (n-C12:0) | CDP-1,2-didodecanoylglycerol + Glycerol 3-phosphate => CMP + H+ + Phosphatidylglycerophosphate (didodecanoyl, n-C12:0) | cytosol | 2.7.8.5 | WP_023494450.1 or WP_023496107.1 | -
Phosphatidylglycerol phosphate phosphatase (n-C14:0) | H2O + Phosphatidylglycerophosphate (didodecanoyl, n-C12:0) => Phosphatidylglycerol (didodecanoyl, n-C12:0) + Phosphate | cytosol | 3.1.3.27 | WP_023493949.1 | -
Phosphatidylserine syntase (n-C12:0) | CDP-1,2-didodecanoylglycerol + L-Serine => CMP + H+ + Phosphatidylserine (didodecanoyl, n-C12:0) | cytosol | 2.7.8.8 | WP_023494390.1 | -
Phosphatidylserine decarboxylase (n-C12:0) | H+ + Phosphatidylserine (didodecanoyl, n-C12:0) => CO2 + Phosphatidylethanolamine (didodecanoyl, n-C12:0) | cytosol | 4.1.1.65 | WP_023494635.1 | -
Phosphatidate phosphatase (n-C12:0) | H2O + 1,2-didodecanoyl-sn-glycerol 3-phosphate => 1,2-Diacyl-sn-glycerol (didodecanoyl, n-C12:0) + Phosphate | cytosol | - | - | -
Diacylglycerol kinase (n-C12:0) | 1,2-Diacyl-sn-glycerol (didodecanoyl, n-C12:0) + ATP => ADP + H+ + 1,2-didodecanoyl-sn-glycerol 3-phosphate | cytosol | - | WP_023494799.1 | -
Acyl-(acyl carrier protein):phosphate acyltransferase (C14:0) | H+ + Myristoyl-ACP (n-C14:0ACP) + Phosphate => Acyl carrier protein + Tetradecanoyl-phosphate (n-C14:0) | cytosol | - | WP_082458413.1 or (WP_023496216.1 and WP_082458413.1) | -
Acyl-phosphate:glycerol-3-phosphate acyltransferase (C14:0) | Glycerol 3-phosphate + Tetradecanoyl-phosphate (n-C14:0) => 1-tetradecanoyl-sn-glycerol 3-phosphate + H+ + Phosphate | cytosol | - | WP_036308344.1 | -
1-tetradecanoyl-sn-glycerol 3-phosphate O-acyltransferase (n-C14:0) | 1-tetradecanoyl-sn-glycerol 3-phosphate + Myristoyl-ACP (n-C14:0ACP) => Acyl carrier protein + 1,2-ditetradecanoyl-sn-glycerol 3-phosphate | cytosol | 2.3.1.51 | WP_023493037.1 | -
CDP-diacylglycerol synthetase (n-C14:0) | CTP + H+ + 1,2-ditetradecanoyl-sn-glycerol 3-phosphate => CDP-1,2-ditetradecanoylglycerol + Diphosphate | cytosol | 2.7.7.41 | WP_023495585.1 | -
Phosphatidylglycerol synthase (n-C14:0) | CDP-1,2-ditetradecanoylglycerol + Glycerol 3-phosphate => CMP + H+ + Phosphatidylglycerophosphate (ditetradecanoyl, n-C14:0) | cytosol | - | WP_023494450.1 | -
Phosphatidylglycerol phosphate phosphatase (n-C14:0) | H2O + Phosphatidylglycerophosphate (ditetradecanoyl, n-C14:0) => Phosphatidylglycerol (ditetradecanoyl, n-C14:0) + Phosphate | cytosol | - | WP_023493949.1 | -
Phosphatidate phosphatase (n-C14:0) | H2O + 1,2-ditetradecanoyl-sn-glycerol 3-phosphate => 1,2-Diacyl-sn-glycerol (ditetradecanoyl, n-C14:0) + Phosphate | cytosol | - | - | -
Diacylglycerol kinase (n-C14:0) | 1,2-Diacyl-sn-glycerol (ditetradecanoyl, n-C14:0) + ATP => ADP + H+ + 1,2-ditetradecanoyl-sn-glycerol 3-phosphate | cytosol | - | WP_023494799.1 | -
Acyl-(acyl carrier protein):phosphate acyltransferase (C14:1) | H+ + Phosphate + Cis-tetradec-7-enoyl-[acyl-carrier protein] (n-C14:1) => Acyl carrier protein + Tetradecanoyl-phosphate (n-C14:1) | cytosol | - | WP_082458413.1 or (WP_023496216.1 and WP_082458413.1) | -
Acyl-phosphate:glycerol-3-phosphate acyltransferase (C14:1) | Glycerol 3-phosphate + Tetradecanoyl-phosphate (n-C14:1) => 1-tetradec-7-enoyl-sn-glycerol 3-phosphate + H+ + Phosphate | cytosol | - | WP_036308344.1 | -
1-tetradec-7-enoyl-sn-glycerol 3-phosphate O-acyltransferase (n-C14:1) | 1-tetradec-7-enoyl-sn-glycerol 3-phosphate + Cis-tetradec-7-enoyl-[acyl-carrier protein] (n-C14:1) => Acyl carrier protein + 1,2-ditetradec-7-enoyl-sn-glycerol 3-phosphate | cytosol | 2.3.1.51 | WP_023493037.1 | -
CDP-diacylglycerol synthetase (n-C14:1) | CTP + H+ + 1,2-ditetradec-7-enoyl-sn-glycerol 3-phosphate => CDP-1,2-ditetradec-7-enoylglycerol + Diphosphate | cytosol | 2.7.7.41 | WP_023495585.1 | -
Phosphatidylglycerol synthase (n-C14:1) | CDP-1,2-ditetradec-7-enoylglycerol + Glycerol 3-phosphate => CMP + H+ + Phosphatidylglycerophosphate (ditetradec-7-enoyl, n-C14:1) | cytosol | - | WP_023494450.1 | -
Phosphatidylglycerol phosphate phosphatase (n-C14:1) | H2O + Phosphatidylglycerophosphate (ditetradec-7-enoyl, n-C14:1) => Phosphatidylglycerol (ditetradec-7-enoyl, n-C14:1) + Phosphate | cytosol | - | WP_023493949.1 | -
Phosphatidate phosphatase (n-C14:1) | H2O + 1,2-ditetradec-7-enoyl-sn-glycerol 3-phosphate => 1,2-Diacyl-sn-glycerol (ditetradec-7-enoyl, n-C14:1) + Phosphate | cytosol | - | - | -
Diacylglycerol kinase (n-C14:1) | 1,2-Diacyl-sn-glycerol (ditetradec-7-enoyl, n-C14:1) + ATP => ADP + H+ + 1,2-ditetradec-7-enoyl-sn-glycerol 3-phosphate | cytosol | - | WP_023494799.1 | -
Acyl-(acyl carrier protein):phosphate acyltransferase (C16:0) | H+ + Palmitoyl-ACP (n-C16:0ACP) + Phosphate => Acyl carrier protein + Hexadecanoyl-phosphate (n-C16:0) | cytosol | - | WP_082458413.1 or (WP_023496216.1 and WP_082458413.1) | -
Acyl-phosphate:glycerol-3-phosphate acyltransferase (C16:0) | Glycerol 3-phosphate + Hexadecanoyl-phosphate (n-C16:0) => 1-hexadecanoyl-sn-glycerol 3-phosphate + H+ + Phosphate | cytosol | - | WP_036308344.1 | -
1-hexadecanoyl-sn-glycerol 3-phosphate O-acyltransferase (n-C16:0) | 1-hexadecanoyl-sn-glycerol 3-phosphate + Palmitoyl-ACP (n-C16:0ACP) => Acyl carrier protein + 1,2-dihexadecanoyl-sn-glycerol 3-phosphate | cytosol | 2.3.1.51 | WP_023493037.1 or WP_023494532.1 | -
CDP-diacylglycerol synthetase (n-C16:0) | CTP + H+ + 1,2-dihexadecanoyl-sn-glycerol 3-phosphate => CDP-1,2-dihexadecanoylglycerol + Diphosphate | cytosol | 2.7.7.41 | WP_023495585.1 | -
CDPPT160 | CDP-1,2-dihexadecanoylglycerol + Myo-Inositol => CMP + H+ + Phosphatidyl 1D myo inositol | cytosol | - | - | -
Phosphatidylglycerol synthase (n-C16:0) | CDP-1,2-dihexadecanoylglycerol + Glycerol 3-phosphate => CMP + H+ + Phosphatidylglycerophosphate (dihexadecanoyl, n-C16:0) | cytosol | 2.7.8.5 | WP_023494450.1 or WP_023496107.1 | -
Phosphatidylglycerol phosphate phosphatase (n-C16:0) | H2O + Phosphatidylglycerophosphate (dihexadecanoyl, n-C16:0) => Phosphatidylglycerol (dihexadecanoyl, n-C16:0) + Phosphate | cytosol | 3.1.3.27 | WP_023493949.1 | -
Phosphatidylserine syntase (n-C16:0) | CDP-1,2-dihexadecanoylglycerol + L-Serine => CMP + H+ + Phosphatidylserine (dihexadecanoyl, n-C16:0) | cytosol | 2.7.8.8 | WP_023494390.1 | -
Phosphatidylserine decarboxylase (n-C16:0) | H+ + Phosphatidylserine (dihexadecanoyl, n-C16:0) => CO2 + Phosphatidylethanolamine (dihexadecanoyl, n-C16:0) | cytosol | 4.1.1.65 | WP_023494635.1 | -
Phosphatidate phosphatase (n-C16:0) | H2O + 1,2-dihexadecanoyl-sn-glycerol 3-phosphate => 1,2-Diacyl-sn-glycerol (dihexadecanoyl, n-C16:0) + Phosphate | cytosol | 3.1.3.4 | WP_023494504.1 | -
Diacylglycerol kinase (n-C16:0) | 1,2-Diacyl-sn-glycerol (dihexadecanoyl, n-C16:0) + ATP => ADP + H+ + 1,2-dihexadecanoyl-sn-glycerol 3-phosphate | cytosol | 2.7.1.107 | WP_023494799.1 | -
Acyl-(acyl carrier protein):phosphate acyltransferase (C16:1) | H+ + Cis-hexadec-9-enoyl-[acyl-carrier protein] (n-C16:1) + Phosphate => Acyl carrier protein + Hexadecanoyl-phosphate (n-C16:1) | cytosol | - | WP_082458413.1 or (WP_023496216.1 and WP_082458413.1) | -
Acyl-phosphate:glycerol-3-phosphate acyltransferase (C16:1) | Glycerol 3-phosphate + Hexadecanoyl-phosphate (n-C16:1) => 1-hexadec-9-enoyl-sn-glycerol 3-phosphate + H+ + Phosphate | cytosol | - | WP_036308344.1 | -
1-hexadec-7-enoyl-sn-glycerol 3-phosphate O-acyltransferase (n-C16:1) | 1-hexadec-9-enoyl-sn-glycerol 3-phosphate + Cis-hexadec-9-enoyl-[acyl-carrier protein] (n-C16:1) => Acyl carrier protein + 1,2-dihexadec-9-enoyl-sn-glycerol 3-phosphate | cytosol | 2.3.1.51 | WP_023493037.1 or WP_023494532.1 | -
CDP-diacylglycerol synthetase (n-C16:1) | CTP + H+ + 1,2-dihexadec-9-enoyl-sn-glycerol 3-phosphate => CDP-1,2-dihexadec-9-enoylglycerol + Diphosphate | cytosol | 2.7.7.41 | WP_023495585.1 | -
Phosphatidylglycerol synthase (n-C16:1) | CDP-1,2-dihexadec-9-enoylglycerol + Glycerol 3-phosphate => CMP + H+ + Phosphatidylglycerophosphate (dihexadec-9-enoyl, n-C16:1) | cytosol | 2.7.8.5 | WP_023494450.1 or WP_023496107.1 | -
Phosphatidylglycerol phosphate phosphatase (n-C16:1) | H2O + Phosphatidylglycerophosphate (dihexadec-9-enoyl, n-C16:1) => Phosphatidylglycerol (dihexadec-9-enoyl, n-C16:1) + Phosphate | cytosol | 3.1.3.27 | WP_023493949.1 | -
Phosphatidylserine syntase (n-C16:1) | CDP-1,2-dihexadec-9-enoylglycerol + L-Serine => CMP + H+ + Phosphatidylserine (dihexadec-9-enoyl, n-C16:1) | cytosol | 2.7.8.8 | WP_023494390.1 | -
Phosphatidylserine decarboxylase (n-C16:1) | H+ + Phosphatidylserine (dihexadec-9-enoyl, n-C16:1) => CO2 + Phosphatidylethanolamine (dihexadec-9enoyl, n-C16:1) | cytosol | 4.1.1.65 | WP_023494635.1 | -
Acyl-(acyl carrier protein):phosphate acyltransferase (C18:0) | H+ + Octadecanoyl-ACP (n-C18:0ACP) + Phosphate => Acyl carrier protein + Octadecanoyl-phosphate (n-C18:0) | cytosol | - | WP_082458413.1 or (WP_023496216.1 and WP_082458413.1) | -
Acyl-phosphate:glycerol-3-phosphate acyltransferase (C18:0) | Glycerol 3-phosphate + Octadecanoyl-phosphate (n-C18:0) => 1-octadecanoyl-sn-glycerol 3-phosphate + H+ + Phosphate | cytosol | - | WP_036308344.1 | -
1-octadecanoyl-sn-glycerol 3-phosphate O-acyltransferase (n-C18:0) | 1-octadecanoyl-sn-glycerol 3-phosphate + Octadecanoyl-ACP (n-C18:0ACP) => Acyl carrier protein + 1,2-dioctadecanoyl-sn-glycerol 3-phosphate | cytosol | 2.3.1.51 | WP_023493037.1 or WP_023494532.1 | -
CDP-diacylglycerol synthetase (n-C18:0) | CTP + H+ + 1,2-dioctadecanoyl-sn-glycerol 3-phosphate => CDP-1,2-dioctadecanoylglycerol + Diphosphate | cytosol | 2.7.7.41 | WP_023495585.1 | -
Phosphatidylglycerol synthase (n-C18:0) | CDP-1,2-dioctadecanoylglycerol + Glycerol 3-phosphate => CMP + H+ + Phosphatidylglycerophosphate (dioctadecanoyl, n-C18:0) | cytosol | 2.7.8.5 | WP_023494450.1 or WP_023496107.1 | -
Phosphatidylglycerol phosphate phosphatase (n-C18:0) | H2O + Phosphatidylglycerophosphate (dioctadecanoyl, n-C18:0) => Phosphatidylglycerol (dioctadecanoyl, n-C18:0) + Phosphate | cytosol | 3.1.3.27 | WP_023493949.1 | -
Phosphatidylserine syntase (n-C18:0) | CDP-1,2-dioctadecanoylglycerol + L-Serine => CMP + H+ + Phosphatidylserine (dioctadecanoyl, n-C18:0) | cytosol | 2.7.8.8 | WP_023494390.1 | -
Phosphatidylserine decarboxylase (n-C18:0) | H+ + Phosphatidylserine (dioctadecanoyl, n-C18:0) => CO2 + Phosphatidylethanolamine (dioctadecanoyl, n-C18:0) | cytosol | 4.1.1.65 | WP_023494635.1 | -
Phosphatidate phosphatase (n-C18:0) | H2O + 1,2-dioctadecanoyl-sn-glycerol 3-phosphate => 1,2-Diacyl-sn-glycerol (dioctadecanoyl, n-C18:0) + Phosphate | cytosol | - | - | -
Diacylglycerol kinase (n-C18:0) | 1,2-Diacyl-sn-glycerol (dioctadecanoyl, n-C18:0) + ATP => ADP + H+ + 1,2-dioctadecanoyl-sn-glycerol 3-phosphate | cytosol | - | WP_023494799.1 | -
Acyl-(acyl carrier protein):phosphate acyltransferase (C18:1) | H+ + Cis-octadec-11-enoyl-[acyl-carrier protein] (n-C18:1) + Phosphate => Acyl carrier protein + Octadecanoyl-phosphate (n-C18:1) | cytosol | - | WP_082458413.1 or (WP_023496216.1 and WP_082458413.1) | -
Acyl-phosphate:glycerol-3-phosphate acyltransferase (C18:1) | Glycerol 3-phosphate + Octadecanoyl-phosphate (n-C18:1) => 1-octadec-11-enoyl-sn-glycerol 3-phosphate + H+ + Phosphate | cytosol | - | WP_036308344.1 | -
1-octadec-7-enoyl-sn-glycerol 3-phosphate O-acyltransferase (n-C18:1) | 1-octadec-11-enoyl-sn-glycerol 3-phosphate + Cis-octadec-11-enoyl-[acyl-carrier protein] (n-C18:1) => Acyl carrier protein + 1,2-dioctadec-11-enoyl-sn-glycerol 3-phosphate | cytosol | 2.3.1.51 | WP_023493037.1 or WP_023494532.1 | -
CDP-diacylglycerol synthetase (n-C18:1) | CTP + H+ + 1,2-dioctadec-11-enoyl-sn-glycerol 3-phosphate => CDP-1,2-dioctadec-11-enoylglycerol + Diphosphate | cytosol | 2.7.7.41 | WP_023495585.1 | -
Phosphatidylglycerol synthase (n-C18:1) | CDP-1,2-dioctadec-11-enoylglycerol + Glycerol 3-phosphate => CMP + H+ + Phosphatidylglycerophosphate (dioctadec-11-enoyl, n-C18:1) | cytosol | 2.7.8.5 | WP_023494450.1 or WP_023496107.1 | -
Phosphatidylglycerol phosphate phosphatase (n-C18:1) | H2O + Phosphatidylglycerophosphate (dioctadec-11-enoyl, n-C18:1) => Phosphatidylglycerol (dioctadec-11-enoyl, n-C18:1) + Phosphate | cytosol | 3.1.3.27 | WP_023493949.1 | -
Phosphatidylserine syntase (n-C18:1) | CDP-1,2-dioctadec-11-enoylglycerol + L-Serine => CMP + H+ + Phosphatidylserine (dioctadec-11-enoyl, n-C18:1) | cytosol | 2.7.8.8 | WP_023494390.1 | -
Phosphatidylserine decarboxylase (n-C18:1) | H+ + Phosphatidylserine (dioctadec-11-enoyl, n-C18:1) => CO2 + Phosphatidylethanolamine (dioctadec-11-enoyl, n-C18:1) | cytosol | 4.1.1.65 | WP_023494635.1 | -
Phosphatidate phosphatase (n-C18:1) | H2O + 1,2-dioctadec-11-enoyl-sn-glycerol 3-phosphate => 1,2-Diacyl-sn-glycerol (dioctadec-11-enoyl, n-C18:1) + Phosphate | cytosol | - | - | -
Diacylglycerol kinase (n-C18:1) | 1,2-Diacyl-sn-glycerol (dioctadec-11-enoyl, n-C18:1) + ATP => ADP + H+ + 1,2-dioctadec-11-enoyl-sn-glycerol 3-phosphate | cytosol | - | WP_023494799.1 | -
Glycerophosphodiester phosphodiesterase (Glycerophosphoglycerol) | Glycerophosphoglycerol + H2O => Glycerol + Glycerol 3-phosphate + H+ | cytosol | 3.1.4.46 | WP_082458367.1 | -
Glycerol-3-phosphate dehydrogenase (NAD) | Glycerol 3-phosphate + Nicotinamide adenine dinucleotide <=> Dihydroxyacetone phosphate + H+ + Nicotinamide adenine dinucleotide - reduced | cytosol | 1.1.1.94 | WP_023495699.1 | -
Glycerol-3-phosphate dehydrogenase (NADP) | Dihydroxyacetone phosphate + H+ + Nicotinamide adenine dinucleotide phosphate - reduced => Glycerol 3-phosphate + Nicotinamide adenine dinucleotide phosphate | cytosol | 1.1.1.94 | WP_023495981.1 | -
Lysophospholipase L2 (2-acylglycerophosphotidate, n-C12:0) | 2-dodecanoyl-sn-glycerol 3-phosphate + H2O => Dodecanoate (n-C12:0) + Glycerol 3-phosphate + 2 H+ | cytosol | 3.1.1.5 | - | -
2-acyl-glycerophospho-ethanolamine acyltransferase (n-C12:0) | 2-Acyl-sn-glycero-3-phosphoethanolamine (n-C12:0) + ATP + Dodecanoate (n-C12:0) => AMP + Phosphatidylethanolamine (didodecanoyl, n-C12:0) + Diphosphate | cytosol | - | WP_023493733.1 | -
2-acyl-glycerophospho-glycerol acyltransferase (n-C12:0) | 2-Acyl-sn-glycero-3-phosphoglycerol (n-C12:0) + ATP + Dodecanoate (n-C12:0) => AMP + Phosphatidylglycerol (didodecanoyl, n-C12:0) + Diphosphate | cytosol | - | WP_023493733.1 | -
Lysophospholipase L2 (2-acylglycerophosphotidate, n-C14:0) | 2-tetradecanoyl-sn-glycerol 3-phosphate + H2O => Glycerol 3-phosphate + 2 H+ + Tetradecanoate (n-C14:0) | cytosol | 3.1.1.5 | - | -
2-acyl-glycerophospho-ethanolamine acyltransferase (n-C14:0) | 2-Acyl-sn-glycero-3-phosphoethanolamine (n-C14:0) + ATP + Tetradecanoate (n-C14:0) => AMP + Phosphatidylethanolamine (ditetradecanoyl, n-C14:0) + Diphosphate | cytosol | - | WP_023493733.1 | -
2-acyl-glycerophospho-glycerol acyltransferase (n-C14:0) | 2-Acyl-sn-glycero-3-phosphoglycerol (n-C14:0) + ATP + Tetradecanoate (n-C14:0) => AMP + Phosphatidylglycerol (ditetradecanoyl, n-C14:0) + Diphosphate | cytosol | - | WP_023493733.1 | -
Lysophospholipase L2 (2-acylglycerophosphotidate, n-C14:1) | 2-tetradec-7-enoyl-sn-glycerol 3-phosphate + H2O => Glycerol 3-phosphate + 2 H+ + Tetradecenoate (n-C14:1) | cytosol | 3.1.1.5 | - | -
2-acyl-glycerophospho-ethanolamine acyltransferase (n-C14:1) | 2-Acyl-sn-glycero-3-phosphoethanolamine (n-C14:1) + ATP + Tetradecenoate (n-C14:1) => AMP + Phosphatidylethanolamine (ditetradec-7-enoyl, n-C14:1) + Diphosphate | cytosol | - | WP_023493733.1 | -
2-acyl-glycerophospho-glycerol acyltransferase (n-C14:1) | 2-Acyl-sn-glycero-3-phosphoglycerol (n-C14:1) + ATP + Tetradecenoate (n-C14:1) => AMP + Phosphatidylglycerol (ditetradec-7-enoyl, n-C14:1) + Diphosphate | cytosol | - | WP_023493733.1 | -
Lysophospholipase L2 (2-acylglycerophosphotidate, n-C16:0) | 2-hexadecanoyl-sn-glycerol 3-phosphate + H2O => Glycerol 3-phosphate + 2 H+ + Hexadecanoate (n-C16:0) | cytosol | 3.1.1.5 | - | -
2-acyl-glycerophospho-ethanolamine acyltransferase (n-C16:0) | 2-Acyl-sn-glycero-3-phosphoethanolamine (n-C16:0) + ATP + Hexadecanoate (n-C16:0) => AMP + Phosphatidylethanolamine (dihexadecanoyl, n-C16:0) + Diphosphate | cytosol | 2.3.1.40 | WP_023493733.1 | -
2-acyl-glycerophospho-glycerol acyltransferase (n-C16:0) | 2-Acyl-sn-glycero-3-phosphoglycerol (n-C16:0) + ATP + Hexadecanoate (n-C16:0) => AMP + Phosphatidylglycerol (dihexadecanoyl, n-C16:0) + Diphosphate | cytosol | - | WP_023493733.1 | -
Lysophospholipase L2 (2-acylglycerophosphotidate, n-C16:1) | 2-hexadec-9-enoyl-sn-glycerol 3-phosphate + H2O => Glycerol 3-phosphate + 2 H+ + Hexadecenoate (n-C16:1) | cytosol | - | - | -
2-acyl-glycerophospho-ethanolamine acyltransferase (n-C16:1) | 2-Acyl-sn-glycero-3-phosphoethanolamine (n-C16:1) + ATP + Hexadecenoate (n-C16:1) => AMP + Phosphatidylethanolamine (dihexadec-9enoyl, n-C16:1) + Diphosphate | cytosol | - | WP_023493733.1 | -
2-acyl-glycerophospho-glycerol acyltransferase (n-C16:1) | 2-Acyl-sn-glycero-3-phosphoglycerol (n-C16:1) + ATP + Hexadecenoate (n-C16:1) => AMP + Phosphatidylglycerol (dihexadec-9-enoyl, n-C16:1) + Diphosphate | cytosol | - | WP_023493733.1 | -
Lysophospholipase L2 (2-acylglycerophosphotidate, n-C18:0) | 2-octadecanoyl-sn-glycerol 3-phosphate + H2O => Glycerol 3-phosphate + 2 H+ + Octadecanoate (n-C18:0) | cytosol | 3.1.1.5 | - | -
2-acyl-glycerophospho-ethanolamine acyltransferase (n-C18:0) | 2-Acyl-sn-glycero-3-phosphoethanolamine (n-C18:0) + ATP + Octadecanoate (n-C18:0) => AMP + Phosphatidylethanolamine (dioctadecanoyl, n-C18:0) + Diphosphate | cytosol | 2.3.1.40 | WP_023493733.1 | -
2-acyl-glycerophospho-glycerol acyltransferase (n-C18:0) | 2-Acyl-sn-glycero-3-phosphoglycerol (n-C18:0) + ATP + Octadecanoate (n-C18:0) => AMP + Phosphatidylglycerol (dioctadecanoyl, n-C18:0) + Diphosphate | cytosol | - | WP_023493733.1 | -
Lysophospholipase L2 (2-acylglycerophosphotidate, n-C18:1) | 2-octadec-11-enoyl-sn-glycerol 3-phosphate + H2O => Glycerol 3-phosphate + 2 H+ + Octadecenoate (n-C18:1) | cytosol | - | - | -
2-acyl-glycerophospho-ethanolamine acyltransferase (n-C18:1) | 2-Acyl-sn-glycero-3-phosphoethanolamine (n-C18:1) + ATP + Octadecenoate (n-C18:1) => AMP + Phosphatidylethanolamine (dioctadec-11-enoyl, n-C18:1) + Diphosphate | cytosol | - | WP_023493733.1 | -
2-acyl-glycerophospho-glycerol acyltransferase (n-C18:1) | 2-Acyl-sn-glycero-3-phosphoglycerol (n-C18:1) + ATP + Octadecenoate (n-C18:1) => AMP + Phosphatidylglycerol (dioctadec-11-enoyl, n-C18:1) + Diphosphate | cytosol | - | WP_023493733.1 | -
Lysophospholipase L2 (2-acylglycerophosphoethanolamine, n-C12:0) | 2-Acyl-sn-glycero-3-phosphoethanolamine (n-C12:0) + H2O => Dodecanoate (n-C12:0) + Sn-Glycero-3-phosphoethanolamine + H+ | cytosol | - | - | -
Glycerophosphodiester phosphodiesterase (Glycerophosphoethanolamine) | Sn-Glycero-3-phosphoethanolamine + H2O => Ethanolamine + Glycerol 3-phosphate + H+ | cytosol | 3.1.4.46 | WP_023495701.1 or WP_082458367.1 | -
Lysophospholipase L2 (2-acylglycerophosphoethanolamine, n-C16:0) | 2-Acyl-sn-glycero-3-phosphoethanolamine (n-C16:0) + H2O => Sn-Glycero-3-phosphoethanolamine + H+ + Hexadecanoate (n-C16:0) | cytosol | 3.1.1.5 | WP_051383944.1 | -
Lysophospholipase L2 (2-acylglycerophosphoethanolamine, n-C16:1) | 2-Acyl-sn-glycero-3-phosphoethanolamine (n-C16:1) + H2O => Sn-Glycero-3-phosphoethanolamine + H+ + Hexadecenoate (n-C16:1) | cytosol | - | - | -
Lysophospholipase L2 (2-acylglycerophosphoethanolamine, n-C18:0) | 2-Acyl-sn-glycero-3-phosphoethanolamine (n-C18:0) + H2O => Sn-Glycero-3-phosphoethanolamine + H+ + Octadecanoate (n-C18:0) | cytosol | 3.1.1.5 | WP_051383944.1 | -
Lysophospholipase L2 (2-acylglycerophosphoethanolamine, n-C18:1) | 2-Acyl-sn-glycero-3-phosphoethanolamine (n-C18:1) + H2O => Sn-Glycero-3-phosphoethanolamine + H+ + Octadecenoate (n-C18:1) | cytosol | - | - | -
Phosphatidylglycerol phosphate phosphatase (periplasm, n-C14:0) | H2O + Phosphatidylglycerophosphate (didodecanoyl, n-C12:0) => Phosphatidylglycerol (didodecanoyl, n-C12:0) + Phosphate | periplasm | 3.1.3.27 | WP_023493949.1 | -
Phospholipase A1 (phosphatidylglycerol, n-C12:0) (periplasm) | H2O + Phosphatidylglycerol (didodecanoyl, n-C12:0) => 2-Acyl-sn-glycero-3-phosphoglycerol (n-C12:0) + Dodecanoate (n-C12:0) + H+ | periplasm | - | - | -
Phospholipase A2 (phosphatidylglycerol, n-C12:0) (periplasm) | H2O + Phosphatidylglycerol (didodecanoyl, n-C12:0) => 1-Acyl-sn-glycero-3-phosphoglycerol (n-C12:0) + Dodecanoate (n-C12:0) + H+ | periplasm | - | - | -
Lysophospholipase L1 (2-acylglycerophosphoglycerol, n-C12:0) (periplasm) | 1-Acyl-sn-glycero-3-phosphoglycerol (n-C12:0) + H2O => Dodecanoate (n-C12:0) + Glycerophosphoglycerol + H+ | periplasm | - | WP_023496517.1 | -
Phosphatidylglycerol phosphate phosphatase (periplasm, n-C14:0) | H2O + Phosphatidylglycerophosphate (ditetradecanoyl, n-C14:0) => Phosphatidylglycerol (ditetradecanoyl, n-C14:0) + Phosphate | periplasm | - | WP_023493949.1 | -
Phospholipase A1 (phosphatidylglycerol, n-C14:0) (periplasm) | H2O + Phosphatidylglycerol (ditetradecanoyl, n-C14:0) => 2-Acyl-sn-glycero-3-phosphoglycerol (n-C14:0) + H+ + Tetradecanoate (n-C14:0) | periplasm | - | - | -
Phospholipase A2 (phosphatidylglycerol, n-C14:0) (periplasm) | H2O + Phosphatidylglycerol (ditetradecanoyl, n-C14:0) => 1-Acyl-sn-glycero-3-phosphoglycerol (n-C14:0) + H+ + Tetradecanoate (n-C14:0) | periplasm | - | - | -
Lysophospholipase L1 (2-acylglycerophosphoglycerol, n-C14:0) (periplasm) | 1-Acyl-sn-glycero-3-phosphoglycerol (n-C14:0) + H2O => Glycerophosphoglycerol + H+ + Tetradecanoate (n-C14:0) | periplasm | - | WP_023496517.1 | -
Phosphatidylglycerol phosphate phosphatase (periplasm, n-C14:1) | H2O + Phosphatidylglycerophosphate (ditetradec-7-enoyl, n-C14:1) => Phosphatidylglycerol (ditetradec-7-enoyl, n-C14:1) + Phosphate | periplasm | - | WP_023493949.1 | -
Phospholipase A1 (phosphatidylglycerol, n-C14:1) (periplasm) | H2O + Phosphatidylglycerol (ditetradec-7-enoyl, n-C14:1) => 2-Acyl-sn-glycero-3-phosphoglycerol (n-C14:1) + H+ + Tetradecenoate (n-C14:1) | periplasm | - | - | -
Phospholipase A2 (phosphatidylglycerol, n-C14:1) (periplasm) | H2O + Phosphatidylglycerol (ditetradec-7-enoyl, n-C14:1) => 1-Acyl-sn-glycero-3-phosphoglycerol (n-C14:1) + H+ + Tetradecenoate (n-C14:1) | periplasm | - | - | -
Lysophospholipase L1 (2-acylglycerophosphoglycerol, n-C14:1) (periplasm) | 1-Acyl-sn-glycero-3-phosphoglycerol (n-C14:1) + H2O => Glycerophosphoglycerol + H+ + Tetradecenoate (n-C14:1) | periplasm | - | WP_023496517.1 | -
Phosphatidylglycerol phosphate phosphatase (periplasm, n-C16:0) | H2O + Phosphatidylglycerophosphate (dihexadecanoyl, n-C16:0) => Phosphatidylglycerol (dihexadecanoyl, n-C16:0) + Phosphate | periplasm | 3.1.3.27 | WP_023493949.1 | -
Phospholipase A1 (phosphatidylglycerol, n-C16:0) (periplasm) | H2O + Phosphatidylglycerol (dihexadecanoyl, n-C16:0) => 2-Acyl-sn-glycero-3-phosphoglycerol (n-C16:0) + H+ + Hexadecanoate (n-C16:0) | periplasm | - | - | -
Phospholipase A2 (phosphatidylglycerol, n-C16:0) (periplasm) | H2O + Phosphatidylglycerol (dihexadecanoyl, n-C16:0) => 1-Acyl-sn-glycero-3-phosphoglycerol (n-C16:0) + H+ + Hexadecanoate (n-C16:0) | periplasm | - | - | -
Lysophospholipase L1 (2-acylglycerophosphoglycerol, n-C16:0) (periplasm) | 1-Acyl-sn-glycero-3-phosphoglycerol (n-C16:0) + H2O => Glycerophosphoglycerol + H+ + Hexadecanoate (n-C16:0) | periplasm | - | WP_023496517.1 | -
Phosphatidylglycerol phosphate phosphatase (periplasm, n-C16:1) | H2O + Phosphatidylglycerophosphate (dihexadec-9-enoyl, n-C16:1) => Phosphatidylglycerol (dihexadec-9-enoyl, n-C16:1) + Phosphate | periplasm | 3.1.3.27 | WP_023493949.1 | -
Phospholipase A1 (phosphatidylglycerol, n-C16:1) (periplasm) | H2O + Phosphatidylglycerol (dihexadec-9-enoyl, n-C16:1) => 2-Acyl-sn-glycero-3-phosphoglycerol (n-C16:1) + H+ + Hexadecenoate (n-C16:1) | periplasm | - | - | -
Phospholipase A2 (phosphatidylglycerol, n-C16:1) (periplasm) | H2O + Phosphatidylglycerol (dihexadec-9-enoyl, n-C16:1) => 1-Acyl-sn-glycero-3-phosphoglycerol (n-C16:1) + H+ + Hexadecenoate (n-C16:1) | periplasm | - | - | -
Lysophospholipase L1 (2-acylglycerophosphoglycerol, n-C16:1) (periplasm) | 1-Acyl-sn-glycero-3-phosphoglycerol (n-C16:1) + H2O => Glycerophosphoglycerol + H+ + Hexadecenoate (n-C16:1) | periplasm | - | WP_023496517.1 | -
Phosphatidylglycerol phosphate phosphatase (periplasm, n-C18:0) | H2O + Phosphatidylglycerophosphate (dioctadecanoyl, n-C18:0) => Phosphatidylglycerol (dioctadecanoyl, n-C18:0) + Phosphate | periplasm | 3.1.3.27 | WP_023493949.1 | -
Phospholipase A1 (phosphatidylglycerol, n-C18:0) (periplasm) | H2O + Phosphatidylglycerol (dioctadecanoyl, n-C18:0) => 2-Acyl-sn-glycero-3-phosphoglycerol (n-C18:0) + H+ + Octadecanoate (n-C18:0) | periplasm | - | - | -
Phospholipase A2 (phosphatidylglycerol, n-C18:0) (periplasm) | H2O + Phosphatidylglycerol (dioctadecanoyl, n-C18:0) => 1-Acyl-sn-glycero-3-phosphoglycerol (n-C18:0) + H+ + Octadecanoate (n-C18:0) | periplasm | - | - | -
Lysophospholipase L1 (2-acylglycerophosphoglycerol, n-C18:0) (periplasm) | 1-Acyl-sn-glycero-3-phosphoglycerol (n-C18:0) + H2O => Glycerophosphoglycerol + H+ + Octadecanoate (n-C18:0) | periplasm | - | WP_023496517.1 | -
Phosphatidylglycerol phosphate phosphatase (periplasm, n-C18:1) | H2O + Phosphatidylglycerophosphate (dioctadec-11-enoyl, n-C18:1) => Phosphatidylglycerol (dioctadec-11-enoyl, n-C18:1) + Phosphate | periplasm | 3.1.3.27 | WP_023493949.1 | -
Phospholipase A1 (phosphatidylglycerol, n-C18:1) (periplasm) | H2O + Phosphatidylglycerol (dioctadec-11-enoyl, n-C18:1) => 2-Acyl-sn-glycero-3-phosphoglycerol (n-C18:1) + H+ + Octadecenoate (n-C18:1) | periplasm | - | - | -
Phospholipase A2 (phosphatidylglycerol, n-C18:1) (periplasm) | H2O + Phosphatidylglycerol (dioctadec-11-enoyl, n-C18:1) => 1-Acyl-sn-glycero-3-phosphoglycerol (n-C18:1) + H+ + Octadecenoate (n-C18:1) | periplasm | - | - | -
Lysophospholipase L1 (2-acylglycerophosphoglycerol, n-C18:1) (periplasm) | 1-Acyl-sn-glycero-3-phosphoglycerol (n-C18:1) + H2O => Glycerophosphoglycerol + H+ + Octadecenoate (n-C18:1) | periplasm | - | WP_023496517.1 | -
Phospholipase A1 (phosphatidate, n-C12:0) (periplasm) | H2O + 1,2-didodecanoyl-sn-glycerol 3-phosphate => 2-dodecanoyl-sn-glycerol 3-phosphate + Dodecanoate (n-C12:0) | periplasm | 3.1.1.32 | - | -
Phospholipase A1 (phosphatidate, n-C14:0) (periplasm) | H2O + 1,2-ditetradecanoyl-sn-glycerol 3-phosphate => 2-tetradecanoyl-sn-glycerol 3-phosphate + Tetradecanoate (n-C14:0) | periplasm | 3.1.1.32 | - | -
Phospholipase A1 (phosphatidate, n-C14:1) (periplasm) | H2O + 1,2-ditetradec-7-enoyl-sn-glycerol 3-phosphate => 2-tetradec-7-enoyl-sn-glycerol 3-phosphate + Tetradecenoate (n-C14:1) | periplasm | 3.1.1.32 | - | -
Phospholipase A1 (phosphatidate, n-C16:0) (periplasm) | H2O + 1,2-dihexadecanoyl-sn-glycerol 3-phosphate => 2-hexadecanoyl-sn-glycerol 3-phosphate + Hexadecanoate (n-C16:0) | periplasm | 3.1.1.32 | - | -
Phospholipase A1 (phosphatidate, n-C16:1) (periplasm) | H2O + 1,2-dihexadec-9-enoyl-sn-glycerol 3-phosphate => 2-hexadec-9-enoyl-sn-glycerol 3-phosphate + Hexadecenoate (n-C16:1) | periplasm | - | - | -
Phospholipase A1 (phosphatidate, n-C18:0) (periplasm) | H2O + 1,2-dioctadecanoyl-sn-glycerol 3-phosphate => 2-octadecanoyl-sn-glycerol 3-phosphate + Octadecanoate (n-C18:0) | periplasm | 3.1.1.32 | - | -
Phospholipase A1 (phosphatidate, n-C18:1) (periplasm) | H2O + 1,2-dioctadec-11-enoyl-sn-glycerol 3-phosphate => 2-octadec-11-enoyl-sn-glycerol 3-phosphate + Octadecenoate (n-C18:1) | periplasm | - | - | -
Phospholipase A1 (phosphatidylethanolamine, n-C12:0) (periplasm) | H2O + Phosphatidylethanolamine (didodecanoyl, n-C12:0) => 2-Acyl-sn-glycero-3-phosphoethanolamine (n-C12:0) + Dodecanoate (n-C12:0) + H+ | periplasm | - | - | -
Phospholipase A1 (phosphatidylethanolamine, n-C14:0) (periplasm) | H2O + Phosphatidylethanolamine (ditetradecanoyl, n-C14:0) => 2-Acyl-sn-glycero-3-phosphoethanolamine (n-C14:0) + H+ + Tetradecanoate (n-C14:0) | periplasm | - | - | -
Phospholipase A1 (phosphatidylethanolamine, n-C14:1) (periplasm) | H2O + Phosphatidylethanolamine (ditetradec-7-enoyl, n-C14:1) => 2-Acyl-sn-glycero-3-phosphoethanolamine (n-C14:1) + H+ + Tetradecenoate (n-C14:1) | periplasm | - | - | -
Phospholipase A1 (phosphatidylethanolamine, n-C16:0) (periplasm) | H2O + Phosphatidylethanolamine (dihexadecanoyl, n-C16:0) => 2-Acyl-sn-glycero-3-phosphoethanolamine (n-C16:0) + H+ + Hexadecanoate (n-C16:0) | periplasm | 3.1.1.32 | - | -
Phospholipase A1 (phosphatidylethanolamine, n-C16:1) (periplasm) | H2O + Phosphatidylethanolamine (dihexadec-9enoyl, n-C16:1) => 2-Acyl-sn-glycero-3-phosphoethanolamine (n-C16:1) + H+ + Hexadecenoate (n-C16:1) | periplasm | - | - | -
Phospholipase A1 (phosphatidylethanolamine, n-C18:0) (periplasm) | H2O + Phosphatidylethanolamine (dioctadecanoyl, n-C18:0) => 2-Acyl-sn-glycero-3-phosphoethanolamine (n-C18:0) + H+ + Octadecanoate (n-C18:0) | periplasm | 3.1.1.32 | - | -
Phospholipase A1 (phosphatidylethanolamine, n-C18:1) (periplasm) | H2O + Phosphatidylethanolamine (dioctadec-11-enoyl, n-C18:1) => 2-Acyl-sn-glycero-3-phosphoethanolamine (n-C18:1) + H+ + Octadecenoate (n-C18:1) | periplasm | - | - | -

Genes: WP_023493733.1, WP_082458413.1, WP_023496216.1, WP_023493037.1, WP_023494532.1, WP_036308344.1, WP_023494799.1, WP_023495585.1, WP_023495699.1, WP_023495981.1, WP_023495701.1, WP_082458367.1, WP_023496517.1, WP_051383944.1, WP_023494504.1, WP_023493949.1, WP_023494450.1, WP_023496107.1, WP_023494635.1, WP_023494390.1